Cucsa.201510 targets
Cucumis sativus, PlantRegMap

Method: promoter scan with the factor's binding motif, no further support

Genes with the motif in their promoter (155):
Cucsa.049090, Cucsa.322250, Cucsa.046180, Cucsa.162270, Cucsa.116220, Cucsa.380650, Cucsa.275370, Cucsa.395020, Cucsa.051340, Cucsa.103670, Cucsa.334300, Cucsa.378880, Cucsa.119400, Cucsa.108840, Cucsa.105620, Cucsa.108010, Cucsa.217940, Cucsa.395070, Cucsa.250350, Cucsa.126300, Cucsa.258410, Cucsa.363510, Cucsa.356030, Cucsa.101720, Cucsa.327140,
Cucsa.045910, Cucsa.101080, Cucsa.320100, Cucsa.123510, Cucsa.165930, Cucsa.147630, Cucsa.149670, Cucsa.238300, Cucsa.119640, Cucsa.337760, Cucsa.079210, Cucsa.301860, Cucsa.077080, Cucsa.047310, Cucsa.157400, Cucsa.364320, Cucsa.134690, Cucsa.059750, Cucsa.267260, Cucsa.050490, Cucsa.366690, Cucsa.197540, Cucsa.184580, Cucsa.084440, Cucsa.218660,
Cucsa.182160, Cucsa.110030, Cucsa.310130, Cucsa.312380, Cucsa.048910, Cucsa.152940, Cucsa.181910, Cucsa.083310, Cucsa.090760, Cucsa.050560, Cucsa.058400, Cucsa.060560, Cucsa.016390, Cucsa.283860, Cucsa.167380, Cucsa.299790, Cucsa.357390, Cucsa.362380, Cucsa.065330, Cucsa.096910, Cucsa.396080, Cucsa.005550, Cucsa.020800, Cucsa.160430, Cucsa.341460,
Cucsa.308730, Cucsa.103420, Cucsa.077930, Cucsa.374400, Cucsa.320570, Cucsa.258190, Cucsa.320490, Cucsa.164930, Cucsa.111620, Cucsa.098650, Cucsa.054680, Cucsa.137650, Cucsa.261430, Cucsa.062730, Cucsa.250510, Cucsa.126860, Cucsa.321160, Cucsa.077950, Cucsa.202340, Cucsa.283640, Cucsa.193070, Cucsa.355970, Cucsa.348950, Cucsa.128580, Cucsa.240340,
Cucsa.067090, Cucsa.248460, Cucsa.257190, Cucsa.135860, Cucsa.106870, Cucsa.180060, Cucsa.308370, Cucsa.066260, Cucsa.109280, Cucsa.375330, Cucsa.025420, Cucsa.046410, Cucsa.161130, Cucsa.146880, Cucsa.078210, Cucsa.167020, Cucsa.265660, Cucsa.265820, Cucsa.254130, Cucsa.348960, Cucsa.154520, Cucsa.205400, Cucsa.152810, Cucsa.283020, Cucsa.127930,
Cucsa.306830, Cucsa.212550, Cucsa.320470, Cucsa.052670, Cucsa.184750, Cucsa.047360, Cucsa.258240, Cucsa.162810, Cucsa.201420, Cucsa.277250, Cucsa.395880, Cucsa.034550, Cucsa.259040, Cucsa.126960, Cucsa.244220, Cucsa.147580, Cucsa.158950, Cucsa.254530, Cucsa.234090, Cucsa.308870, Cucsa.168280, Cucsa.385180, Cucsa.357430, Cucsa.197170, Cucsa.063160,
Cucsa.143900, Cucsa.261680, Cucsa.185170, Cucsa.047830, Cucsa.212650
